Regulon: Medtr4g078710 targets
Species: Medicago truncatula
Database: PlantRegMap
Method: promoter motif matches that lie in conserved elements or pass the FunTFBS conservation filter

Targets with a functional binding site (FunTFBS) (76):
Medtr2g083440, Medtr3g112510, Medtr4g094260, Medtr3g437980, Medtr7g062230, Medtr2g062480, Medtr6g088675, Medtr8g042200, Medtr0082s0120, Medtr6g005260, Medtr5g093000, Medtr8g076070, Medtr1g418495, Medtr7g017130, Medtr4g133550, Medtr0390s0030, Medtr3g036270, Medtr3g104830, Medtr1g069540, Medtr7g085500, Medtr4g128920, Medtr8g027040, Medtr1g072400, Medtr1g115430, Medtr3g114700,
Medtr8g039290, Medtr1g077160, Medtr1g063230, Medtr3g110390, Medtr4g030110, Medtr1g028390, Medtr2g088820, Medtr4g007890, Medtr7g102990, Medtr4g122900, Medtr2g097670, Medtr5g012880, Medtr2g014940, Medtr5g006900, Medtr3g108808, Medtr0031s0140, Medtr2g086660, Medtr2g445200, Medtr4g083390, Medtr1g077690, Medtr1g009400, Medtr0462s0020, Medtr4g011300, Medtr0197s0030, Medtr2g027820,
Medtr1g024015, Medtr7g111180, Medtr5g091890, Medtr2g104460, Medtr2g025950, Medtr5g007330, Medtr2g090945, Medtr1g011810, Medtr1g102500, Medtr1g063240, Medtr8g085280, Medtr8g446910, Medtr4g023030, Medtr0014s0250, Medtr6g083160, Medtr3g117220, Medtr3g034460, Medtr8g015290, Medtr3g006010, Medtr4g094010, Medtr8g074880, Medtr7g083920, Medtr7g022420, Medtr7g061330, Medtr6g043090,
Medtr4g126260

Targets with a motif in a conserved element (337):
Medtr0002s0930, Medtr0021s0120, Medtr0024s0110, Medtr0024s0150, Medtr0053s0080, Medtr0054s0250, Medtr0082s0060, Medtr0082s0080, Medtr0082s0160, Medtr0082s0170, Medtr0182s0050, Medtr0328s0040, Medtr0361s0030, Medtr0510s0010, Medtr0583s0010, Medtr1g015010, Medtr1g015350, Medtr1g016450, Medtr1g018680, Medtr1g018765, Medtr1g020080, Medtr1g031140, Medtr1g037460, Medtr1g037690, Medtr1g039010,
Medtr1g040875, Medtr1g041820, Medtr1g045130, Medtr1g045430, Medtr1g048140, Medtr1g050670, Medtr1g052810, Medtr1g053270, Medtr1g056490, Medtr1g057600, Medtr1g058210, Medtr1g061560, Medtr1g061860, Medtr1g063420, Medtr1g067040, Medtr1g067260, Medtr1g069790, Medtr1g070960, Medtr1g072580, Medtr1g072650, Medtr1g073760, Medtr1g074250, Medtr1g076500, Medtr1g077430, Medtr1g081230,
Medtr1g081410, Medtr1g081570, Medtr1g084980, Medtr1g085150, Medtr1g087900, Medtr1g087920, Medtr1g088375, Medtr1g090035, Medtr1g092570, Medtr1g094030, Medtr1g094260, Medtr1g096810, Medtr1g106095, Medtr1g107085, Medtr1g108340, Medtr1g114530, Medtr1g115300, Medtr1g115890, Medtr2g005455, Medtr2g009290, Medtr2g009950, Medtr2g010410, Medtr2g012450, Medtr2g014340, Medtr2g014500,
Medtr2g014510, Medtr2g016160, Medtr2g016650, Medtr2g020500, Medtr2g020660, Medtr2g021510, Medtr2g023450, Medtr2g023890, Medtr2g026725, Medtr2g028910, Medtr2g029230, Medtr2g030540, Medtr2g033370, Medtr2g038310, Medtr2g042550, Medtr2g044600, Medtr2g045700, Medtr2g064300, Medtr2g069470, Medtr2g069750, Medtr2g070390, Medtr2g071640, Medtr2g072100, Medtr2g080270, Medtr2g083020,
Medtr2g085110, Medtr2g093650, Medtr2g095040, Medtr2g096010, Medtr2g097780, Medtr2g099510, Medtr2g100390, Medtr2g104100, Medtr2g105380, Medtr2g435530, Medtr2g437350, Medtr2g438110, Medtr3g012220, Medtr3g030260, Medtr3g031220, Medtr3g031360, Medtr3g034085, Medtr3g035635, Medtr3g035650, Medtr3g040150, Medtr3g040300, Medtr3g052850, Medtr3g058580, Medtr3g058590, Medtr3g058710,
Medtr3g061040, Medtr3g063970, Medtr3g070410, Medtr3g072620, Medtr3g078450, Medtr3g079925, Medtr3g080710, Medtr3g083970, Medtr3g088110, Medtr3g089170, Medtr3g095060, Medtr3g095670, Medtr3g096110, Medtr3g099490, Medtr3g100470, Medtr3g101370, Medtr3g102590, Medtr3g102800, Medtr3g102920, Medtr3g106710, Medtr3g109010, Medtr3g109655, Medtr3g109870, Medtr3g110048, Medtr3g111610,
Medtr3g113110, Medtr3g113880, Medtr3g114675, Medtr3g434780, Medtr3g436080, Medtr3g437350, Medtr3g448540, Medtr3g451220, Medtr3g461500, Medtr3g461520, Medtr4g006070, Medtr4g007710, Medtr4g008530, Medtr4g014250, Medtr4g015110, Medtr4g031845, Medtr4g036615, Medtr4g037515, Medtr4g045737, Medtr4g050460, Medtr4g052070, Medtr4g053120, Medtr4g065610, Medtr4g066100, Medtr4g073830,
Medtr4g074640, Medtr4g078710, Medtr4g078750, Medtr4g078760, Medtr4g078770, Medtr4g083100, Medtr4g084160, Medtr4g088520, Medtr4g089085, Medtr4g094302, Medtr4g094792, Medtr4g094905, Medtr4g097280, Medtr4g107110, Medtr4g107200, Medtr4g116130, Medtr4g116370, Medtr4g117030, Medtr4g119340, Medtr4g120350, Medtr4g122770, Medtr4g125000, Medtr4g126280, Medtr4g127890, Medtr4g131670,
Medtr4g132790, Medtr4g132880, Medtr4g132940, Medtr4g132950, Medtr4g134790, Medtr4g451295, Medtr4g451465, Medtr5g011780, Medtr5g017420, Medtr5g019940, Medtr5g027200, Medtr5g027670, Medtr5g031000, Medtr5g037970, Medtr5g040740, Medtr5g044120, Medtr5g054550, Medtr5g065040, Medtr5g077080, Medtr5g077270, Medtr5g080940, Medtr5g081760, Medtr5g082000, Medtr5g082340, Medtr5g087290,
Medtr5g087635, Medtr5g092460, Medtr5g093040, Medtr5g094300, Medtr5g095670, Medtr5g096290, Medtr5g459450, Medtr6g007650, Medtr6g009760, Medtr6g012635, Medtr6g025300, Medtr6g027760, Medtr6g032885, Medtr6g032895, Medtr6g033455, Medtr6g033895, Medtr6g034705, Medtr6g043850, Medtr6g053110, Medtr6g061610, Medtr6g071360, Medtr6g082420, Medtr6g445440, Medtr6g453350, Medtr6g471210,
Medtr7g011345, Medtr7g011440, Medtr7g016020, Medtr7g023340, Medtr7g029025, Medtr7g029350, Medtr7g034605, Medtr7g052740, Medtr7g053520, Medtr7g055873, Medtr7g056147, Medtr7g060660, Medtr7g061620, Medtr7g065990, Medtr7g067020, Medtr7g068650, Medtr7g069270, Medtr7g069290, Medtr7g070280, Medtr7g072330, Medtr7g074650, Medtr7g074720, Medtr7g076707, Medtr7g081015, Medtr7g081020,
Medtr7g081260, Medtr7g081715, Medtr7g082850, Medtr7g084150, Medtr7g084805, Medtr7g087970, Medtr7g088070, Medtr7g093610, Medtr7g094280, Medtr7g096210, Medtr7g096330, Medtr7g096940, Medtr7g099220, Medtr7g101870, Medtr7g102590, Medtr7g105220, Medtr7g105230, Medtr7g105820, Medtr7g111170, Medtr7g111330, Medtr7g112590, Medtr7g112920, Medtr7g113450, Medtr7g114670, Medtr7g114750,
Medtr7g116570, Medtr7g117595, Medtr7g451260, Medtr7g451400, Medtr7g451410, Medtr8g008813, Medtr8g014330, Medtr8g014390, Medtr8g033430, Medtr8g037750, Medtr8g037880, Medtr8g051670, Medtr8g058780, Medtr8g059740, Medtr8g059750, Medtr8g061260, Medtr8g062980, Medtr8g063300, Medtr8g076620, Medtr8g077570, Medtr8g079560, Medtr8g080350, Medtr8g081010, Medtr8g086820, Medtr8g088640,
Medtr8g089730, Medtr8g090120, Medtr8g091910, Medtr8g098980, Medtr8g099095, Medtr8g099770, Medtr8g100125, Medtr8g101880, Medtr8g102050, Medtr8g461570, Medtr8g468400, Medtr8g468480
